EMBL GEMs Streptomyces wuyuanensis CGMCC 4 7042: genome-scale metabolic model of Streptomyces wuyuanensis CGMCC 4 7042
Built automatically with CarveMe from the RefSeq genome (Machado et al. 2018, PMID 30192979).

The model has 1825 reactions, 1260 metabolites and 1083 genes. Metabolites by compartment: cytosol 847, periplasm 213, extracellular space 200.
The model file names no subsystems; reactions are grouped by the subsystem or pathway that their identifiers have in BiGG, VMH, KEGG or MetaCyc, so a group may be only a fragment of its pathway.

Subsystems (reactions, genes):
- Exchange and demand reactions: 203, 0
- Transport, Inner Membrane: 140, 68
- Cofactor and Prosthetic Group Biosynthesis: 134, 135
- Cell Envelope Biosynthesis: 112, 51
- Nucleotide Salvage Pathway: 109, 74
- Alternate Carbon Metabolism: 99, 118
- Transport: 97, 93
- Glycerophospholipid metabolism: 92, 23
- Transport, Outer Membrane Porin: 90, 2
- Membrane Lipid Metabolism: 51, 33
- Arginine and proline metabolism: 41, 48
- Transport, extracellular: 38, 32
- Inorganic Ion Transport and Metabolism: 34, 27
- Glycolysis / Gluconeogenesis: 22, 33
- Murein Recycling: 21, 12
- Purine and Pyrimidine Biosynthesis: 21, 28
- Valine, leucine, and isoleucine metabolism: 20, 16
- Tyrosine, Tryptophan, and Phenylalanine Metabolism: 20, 25
- Reactions with no subsystem: 20, 15
- Methionine Metabolism: 19, 16
- Histidine metabolism: 17, 18
- Oxidative Phosphorylation: 17, 34
- Transport, Outer Membrane: 15, 2
- Threonine and Lysine Metabolism: 14, 21
- Folate Metabolism: 13, 13
- Pyruvate metabolism: 12, 17
- Citric Acid Cycle: 12, 21
- Carbohydrates and related molecules: 11, 7
- Cysteine Metabolism: 11, 18
- Glycine and Serine Metabolism: 11, 18
- Fatty Acid Metabolism: 11, 8
- Pentose phosphate pathway: 11, 13
- Vitamins and Cofactor Biosynthesis: 10, 8
- Murein Biosynthesis: 10, 5
- Aromatic Compound degradation: 8, 7
- Alanine and Aspartate Metabolism: 8, 12
- Amino acids and related molecules: 8, 6
- Redox Metabolism: 7, 9
- Nitrogen metabolism: 7, 7
- Central Metabolism: 7, 12
- Anaplerotic Reactions: 7, 7
- PHAs Metabolism: 6, 1
- Aromatic Compounds Degradation, B Ketoadipate pathway: 6, 5
- Lipids: 6, 7
- Lysine metabolism: 6, 7
- Glutamate metabolism: 6, 12
- Tyrosine metabolism: 5, 6
- Sulfur metabolism: 5, 4
- Polyprenyl Metabolism: 5, 2
- Pyrimidine metabolism: 5, 4
- Glyoxylate Metabolism: 5, 4
- Nucleotides and nucleic acids: 4, 1
- TCA cycle: 4, 4
- Other Amino Acid Metabolism: 4, 4
- Starch and sucrose metabolism: 4, 5
- 4 hydroxyphenylacetate catabolism: 4, 3
- Valine, leucine and isoleucine degradation: 4, 3
- Fatty acid activation: 4, 6
- Phosphate and sulfur: 4, 2
- Galactose metabolism: 4, 2
- Glycine, serine, alanine, and threonine metabolism: 4, 7
- Lipopolysaccharide Biosynthesis / Recycling: 4, 0
- Aromatic Acid Breakdown: 3, 2
- Fatty Acid Degradation: 3, 8
- Propanoate metabolism: 3, 9
- Nucleotide Metabolism: 3, 3
- Amino Acid Metabolism: 3, 5
- Glycerolipid metabolism: 3, 7
- Methylglyoxal Metabolism: 3, 4
- Glycine, serine and threonine metabolism: 3, 4
- Membrane bioenergetics: 3, 5
- Fructose and mannose metabolism: 3, 7
- Glyoxylate and dicarboxylate metabolism: 3, 6
- Fatty acid synthesis: 3, 2
- 1 2 Propanediol Catabolism: 2, 1
- Glycolysis: 2, 2
- Nucleotides: 2, 3
- Purine synthesis: 2, 1
- Coenzymes and prosthetic groups: 2, 2
- Purine metabolism: 2, 2
- Alternate Carbon and Nitrogen source, Amines and Polyamines Metabolism: 2, 3
- Butanoate metabolism: 2, 5
- Riboflavin metabolism: 2, 3
- Glucan Metabolism: 2, 2
- Glutathione metabolism: 2, 2
- Channel-type facilitator: 2, 2
- Laminarine Metabolism: 2, 2
- Sugar Metabolism: 2, 2
- Energy Metabolism: 2, 2
- Biomass and maintenance functions: 2, 4
- Gluconeogenesis: 2, 3
- Respiration: 2, 2
- Xylan Metabolism: 2, 1
- Benzoate degradation: 1, 2
- Urea cycle and metabolism of amino groups: 1, 1
- Aminosugars metabolism: 1, 1
- Pyruvate Met: 1, 1
- Transport of unknown mechanism: 1, 0
- IMP Biosynthesis: 1, 3
- Ubiquinone Biosynthesis: 1, 1
- ATP-driven transport: 1, 3
- Urea cycle/amino group metabolism: 1, 1
- Folate biosynthesis: 1, 1
- UTP/CTP de novo Synthesis: 1, 1
- Methane metabolism: 1, 2
- Wood Ljungadhl Pathway: 1, 1
- Iron uptake and metabolism: 1, 0
- Respiratory chain: 1, 2
- One carbon pool by folate: 1, 2
- Membrane Metabolism: 1, 0
- Putative Transporters: 1, 1
- Calvin cycle/Pentose phosphate pathway: 1, 0
- Terpenoid backbone biosynthesis: 1, 1
- Fatty acid elongation: 1, 2
- Anaplerotic Pathway: 1, 0
- Inositol phosphate metabolism: 1, 2
- Inositol Metabolism: 1, 1
- NAD Metabolism: 1, 2
- Nicotinate and nicotinamide metabolism: 1, 1
- Other: 1, 0
- Nitrite metabolism: 1, 1
- CoA Biosynthesis: 1, 1
- Vitamin B6 metabolism: 1, 1
- Pyridoxine Metabolism: 1, 1
- Alternate Carbon source: 1, 0
- Secondary transporters: 1, 0
- Cofactor Metabolism: 1, 1
- Alanine, aspartate and glutamate metabolism: 1, 1
- Oxidoreduction of electron transfer metabolites: 1, 1
- Cofactor and Prosthetic Group Metabolism: 1, 5
- Tryptophan metabolism: 1, 5
- Aminosugar metabolism: 1, 1
- UREA CYCLE: 1, 3
- Transport, ABC system: 1, 5
- Aromatic Compounds Degradation, Toluene Pathway: 1, 0

Biomass reaction Biomass reaction: 0.000215957 10-Formyltetrahydrofolate + 0.497466 L-Alanine + 0.000215957 S-Adenosyl-L-methionine + 0.286451 L-Arginine + 0.233442 L-Asparagine + 0.233442 L-Aspartate + 52.4155 ATP + 0.00504062 Calcium + 0.00504062 Chloride + 0.000557809 Coenzyme A + 9.68419e-05 Co2+ + 0.129292 CTP + 0.000686609 Cu2+ + 0.0886878 L-Cysteine + 0.0253397 DATP + 0.0261638 DCTP + 0.0261638 DGTP + 0.0253397 DTTP + 0.000215957 Flavin adenine dinucleotide oxidized + 0.00650293 Fe2+ + 0.00756142 Fe3+ + 0.254849 L-Glutamine + 0.254849 L-Glutamate + 0.59329 Glycine + 0.208303 GTP + 47.0666 H2O + 0.0917461 L-Histidine + 0.281354 L-Isoleucine + 0.189029 Potassium + 0.436303 L-Leucine + 0.332324 L-Lysine + 0.148832 L-Methionine + 0.00840103 Magnesium + 0.000215957 5,10-Methylenetetrahydrofolate + 0.000669178 Mn2+ + 9.68419e-05 Menaquinol 8 + 0.00177318 Nicotinamide adenine dinucleotide + 0.000432883 Nicotinamide adenine dinucleotide phosphate + 0.179414 L-Phenylalanine + 0.214074 L-Proline + 0.000215957 Pyridoxal 5'-phosphate + 0.000215957 Riboflavin + 0.208977 L-Serine + 0.004201 Sulfate + 0.000215957 5,6,7,8-Tetrahydrofolate + 0.000215957 Thiamine diphosphate + 0.245675 L-Threonine + 0.0550478 L-Tryptophan + 0.133541 L-Tyrosine + 0.0968419 Undecaprenyl-diphospho-N-acetylmuramoyl-(N-acetylglucosamine)-L-ala-D-glu-meso-2,6-diaminopimeloyl-D-ala-D-ala + 0.139553 UTP + 0.409798 L-Valine + 0.000330231 Zinc => 52.2462 ADP + 52.2462 H+ + 52.242 Phosphate + 0.749462 Diphosphate